Pathway: Ascorbate and aldarate metabolism - Micromonospora sagamiensis
KEGG pathway msag00053
Organism: Micromonospora sagamiensis (Prokaryotes > Bacteria > Actinomycetota > Micromonospora)
Derived from the reference map by orthology, which does not show that the pathway is active here.
Class: Metabolism > Carbohydrate metabolism

[Reactions]
* UDP-glucose => UDP-glucuronate. UDP-glucose + H2O + 2 NAD+ <=> UDP-glucuronate + 2 NADH + 2 H+ (R00286, EC 1.1.1.22). Catalysed by UDPglucose 6-dehydrogenase: GCM10017556_34960.
* L-Ribulose 5-phosphate <=> D-Xylulose 5-phosphate (R05850, EC 5.1.3.4). Catalysed by L-ribulose-5-phosphate 4-epimerase: araD (GCM10017556_57340).
* D-Glucuronolactone <=> D-Glucarate. D-Glucuronolactone + NAD+ + 2 H2O <=> D-Glucarate + NADH + H+ (R02957, EC 1.2.1.3). Catalysed by aldehyde dehydrogenase (NAD+): GCM10017556_33440, GCM10017556_51350.
* 2,5-Dioxopentanoate <=> 2-Oxoglutarate. 2,5-Dioxopentanoate + NADP+ + H2O <=> 2-Oxoglutarate + NADPH + H+ (R00264, EC 1.2.1.3). Catalysed by aldehyde dehydrogenase (NAD+): GCM10017556_33440, GCM10017556_51350.
* 3-Dehydro-L-gulonate => 3-Dehydro-L-gulonate 6-phosphate. 3-Dehydro-L-gulonate + ATP <=> 3-Dehydro-L-gulonate 6-phosphate + ADP (R07127, EC 2.7.1.53). Catalysed by L-xylulokinase: GCM10017556_45130.
